L-valine biosynthesis in Brevundimonas viscosa

Class: Amino-acid biosynthesis. Proteins placed by automatic annotation (unreviewed entries).

Sub-pathway: L-valine from pyruvate
Step 2 of 4: ketol-acid reductoisomerase (NADP(+)) (EC 1.1.1.86); ketol-acid reductoisomerase [NAD(P)(+)] (EC 1.1.1.383). Genes: ilvC (SAMN05192570_2140, A0A1I6S3E6)
  (2R)-2,3-dihydroxy-3-methylbutanoate + NADP(+) = (2S)-2-acetolactate + NADPH + H(+) [RHEA:22068]
  (2R,3R)-2,3-dihydroxy-3-methylpentanoate + NADP(+) = (S)-2-ethyl-2-hydroxy-3-oxobutanoate + NADPH + H(+) [RHEA:13493]
Step 4 of 4: branched-chain-amino-acid transaminase (EC 2.6.1.42). Genes: ilvE (SAMN05192570_1600, A0A1I6QAE5)
  L-isoleucine + 2-oxoglutarate = (S)-3-methyl-2-oxopentanoate + L-glutamate [RHEA:24801]
  L-valine + 2-oxoglutarate = 3-methyl-2-oxobutanoate + L-glutamate [RHEA:24813]
  L-leucine + 2-oxoglutarate = 4-methyl-2-oxopentanoate + L-glutamate [RHEA:18321]
